Glutamate metabolism in Geobacter metallireducens GS 15
Subsystem of EMBL GEMs Geobacter metallireducens GS 15, a genome-scale metabolic model of Geobacter metallireducens GS 15. It holds 4 reactions and 8 genes.
The model file names no subsystems; reactions are grouped by the subsystem or pathway that their identifiers have in BiGG, VMH, KEGG or MetaCyc, so a group may be only a fragment of its pathway.

reaction | equation | compartment | EC | gene rule | PMID
GLNS: Glutamine synthetase | ATP + L-Glutamate + Ammonium → ADP + L-Glutamine + H+ + Phosphate | cytosol | 6.3.1.2 | WP_004513156.1 | -
GLUSx: Glutamate synthase  NADH2 | 2-Oxoglutarate + L-Glutamine + H+ + NADH → 2 L-Glutamate + NAD+ | cytosol | 1.4.1.14 | WP_004513349.1 and WP_004513350.1 and WP_004513351.1 and WP_004513352.1 and WP_011365867.1 | -
GLUDxi: Glutamate dehydrogenase  NAD | L-Glutamate + H2O + NAD+ → 2-Oxoglutarate + H+ + NADH + Ammonium | cytosol | 1.4.1.4 | WP_004513375.1 | -
GLUDy: Glutamate dehydrogenase (NADP) | L-Glutamate + H2O + NADP+ ⇌ 2-Oxoglutarate + H+ + NADPH + Ammonium | cytosol | 1.4.1.4 | WP_004512184.1 | -

Genes: WP_004513156.1, WP_004513375.1, WP_004512184.1, WP_004513349.1, WP_004513350.1, WP_004513351.1, WP_004513352.1, WP_011365867.1